Organism: Sagittula stellata E-37. Proteins placed by automatic annotation (unreviewed entries).

Member: glutathione gamma-glutamate hydrolase (EC 3.4.19.13); gamma-glutamyltransferase (EC 2.3.2.2). Genes: SSE37_02300 (A3K7Q9)
  glutathione + H2O = L-cysteinylglycine + L-glutamate [RHEA:28807]
  an S-substituted glutathione + H2O = an S-substituted L-cysteinylglycine + L-glutamate [RHEA:59468]
  an N-terminal (5-L-glutamyl)-[peptide] + an alpha-amino acid = 5-L-glutamyl amino acid + an N-terminal L-alpha-aminoacyl-[peptide] [RHEA:23904]
Member: glutathione gamma-glutamate hydrolase (EC 3.4.19.13); gamma-glutamyltransferase (EC 2.3.2.2). Genes: SSE37_11704 (A3K3U3), SSE37_17890 (A3K8V1)
  an S-substituted glutathione + H2O = an S-substituted L-cysteinylglycine + L-glutamate [RHEA:59468]
  glutathione + H2O = L-cysteinylglycine + L-glutamate [RHEA:28807]
  an N-terminal (5-L-glutamyl)-[peptide] + an alpha-amino acid = 5-L-glutamyl amino acid + an N-terminal L-alpha-aminoacyl-[peptide] [RHEA:23904]

Pathway: glutathione metabolism (sulfur metabolism) in Sagittula stellata E-37.
